Purine biosynthesis in Salinisphaera LB1

Genome GCF_003177035.1 (Gammaproteobacteria); 16 of 20 orthologous groups present.

- PurF, Glutamine phosphoribosylpyrophosphate amidotransferase (COG0034; EC 2.4.2.14): SALB1_RS15935 (WP_109994736.1, 503 aa)
- PurD, Phosphoribosylamine-glycine ligase (COG0151; EC 6.3.4.13): SALB1_RS05895 (WP_109993021.1, 432 aa)
- PurN, Folate-dependent phosphoribosylglycinamide formyltransferase (COG0299; EC 2.1.2.2): SALB1_RS01545 (WP_109992253.1, 228 aa)
- PurU, Formyltetrahydrofolate hydrolase (COG0788; EC 3.5.1.10): SALB1_RS04380 (WP_109992746.1, 293 aa), SALB1_RS04965 (WP_222843059.1, 427 aa), SALB1_RS12940 (WP_109994245.1, 285 aa)
- PurL1, Phosphoribosylformylglycinamidine (FGAM) synthase, synthetase domain (COG0046; EC 6.3.5.3): SALB1_RS00910 (WP_109992146.1, 1299 aa)
- PurL2, Phosphoribosylformylglycinamidine (FGAM) synthase, glutamine amidotransferase domain (COG0047; EC 6.3.5.3): SALB1_RS00910 (WP_109992146.1, 1299 aa)
- PurM, Phosphoribosylaminoimidazole (AIR) synthetase (COG0150; EC 6.3.3.1): SALB1_RS01540 (WP_109992252.1, 347 aa)
- PurK, Phosphoribosylaminoimidazole carboxylase (NCAIR synthetase) (COG0026; EC 6.3.4.18): SALB1_RS15390 (WP_109994639.1, 387 aa)
- PurE, Phosphoribosylcarboxyaminoimidazole (NCAIR) mutase (COG0041; EC 5.4.99.18): SALB1_RS15385 (WP_109994638.1, 163 aa)
- PurC, Phosphoribosylaminoimidazole-succinocarboxamide (SAICAR) synthase (COG0152; EC 6.3.2.6): SALB1_RS09535 (WP_109993654.1, 294 aa)
- PurB, Adenylosuccinate lyase (COG0015; EC 4.3.2.2): SALB1_RS05165 (WP_109992885.1, 444 aa), SALB1_RS14170 (WP_109994444.1, 463 aa)
- PurH, Phosphoribosylaminoimidazolecarboxamide formyltransferase (AICAR transformylase) (COG0138; EC 2.1.2.3): SALB1_RS00755 (WP_109992116.1, 531 aa)
- PurA, Adenylosuccinate synthase (COG0104; EC 6.3.4.4): SALB1_RS13420 (WP_109994325.1, 432 aa)
- GuaB, IMP dehydrogenase/GMP reductase (COG0516; EC 1.1.1.205): SALB1_RS17395 (WP_145961373.1, 490 aa)
- GuaA1, GMP synthase, glutamine amidotransferase domain (COG0518; EC 6.3.5.2): SALB1_RS17390 (WP_109994996.1, 525 aa)
- GuaA2, GMP synthase, PP-ATPase domain/subunit (COG0519; EC 6.3.5.2): SALB1_RS17390 (WP_109994996.1, 525 aa)
Not found in this genome: PurT (COG0027), PurS (COG1828), PurP (COG1759), PurO (COG3363)
